EMBL GEMs Cyclobacterium marinum DSM 745: Riboflavin metabolism
Organism: Cyclobacterium marinum DSM 745
3 reactions and 3 genes.
The model file names no subsystems; reactions are grouped by the subsystem or pathway that their identifiers have in BiGG, VMH, KEGG or MetaCyc, so a group may be only a fragment of its pathway.

- FMN + H2O -> Phosphate + Riboflavin in the cytosol. ACP1 FMN (EC 3.1.3.2), encoded by WP_014021467.1.
- GTP + 3 H2O -> Formate + 2 H+ + Diphosphate + 2 5 Diamino 6 hydroxy 4 5 phosphoribosylamino pyrimidine in the cytosol. GTP cyclohydrolase II, encoded by WP_014021469.1.
- H+ + H2O + 2 5 Diamino 6 hydroxy 4 5 phosphoribosylamino pyrimidine -> 5-Amino-6-(5'-phosphoribosylamino)uracil + Ammonium in the cytosol. Diaminohydroxyphosphoribosylaminopyrimidine deaminase, encoded by WP_014019541.1.

Genes: WP_014021467.1, WP_014019541.1, WP_014021469.1